Atrazine degradation in Cryptococcus gattii serotype B (strain WM276 / ATCC MYA-4071)
Subsystem of Path2Models BMID000000142614, a genome-scale metabolic model of Cryptococcus gattii serotype B (strain WM276 / ATCC MYA-4071). It holds 1 reaction and 1 gene.
The model assigns no subsystems; reactions are grouped by the KEGG pathway of their KEGG reaction, so a group may be only a fragment of its pathway. Arrows are two-way because the pipeline did not curate directions.

1. Urea amidohydrolase (MNXR5297_i), EC 3.5.1.5
   2 H(+) + urea + H2O <-> CO(2) + 2 NH4(+)  (intracellular)
   Genes: CGB_L2280C